Cytoskeleton organisation > plastid movement > actin filament reorganisation factor (JAC1)
Schrenkiella parvula, MapMan bin assignment (PLAZA 5.0)

Identifier: 20.5.6
Parent bin: Cytoskeleton organisation > plastid movement

Genes assigned to this bin (1):
- Sp5g30230
